# Purine metabolism - Candidatus Caldatribacterium saccharofermentans GBS
KEGG pathway csah00230
Organism: Candidatus Caldatribacterium saccharofermentans GBS (Prokaryotes > Bacteria > Atribacterota > Atribacterales)
The steps and any description are KEGG's general ones. This genome's genes are matched to them by orthology.
Only part of this genome's gene assignments is listed here.
Class: Metabolism > Nucleotide metabolism

## Reactions
2-(Formamido)-N1-(5'-phosphoribosyl)acetamidine => Aminoimidazole ribotide. ATP + 2-(Formamido)-N1-(5'-phosphoribosyl)acetamidine <=> ADP + Orthophosphate + Aminoimidazole ribotide (R04208, EC 6.3.3.1). Catalysed by phosphoribosylformylglycinamidine cyclo-ligase: purM (ACPT9Q_07100).
Xanthosine 5'-phosphate => GMP. ATP + Xanthosine 5'-phosphate + Ammonia <=> AMP + Diphosphate + GMP (R01230, EC 6.3.5.2). Catalysed by GMP synthase (glutamine-hydrolysing): guaA (ACPT9Q_01320).
Xanthosine 5'-phosphate => GMP. ATP + Xanthosine 5'-phosphate + L-Glutamine + H2O <=> AMP + Diphosphate + GMP + L-Glutamate (R01231, EC 6.3.5.2). Catalysed by GMP synthase (glutamine-hydrolysing): guaA.
Hypoxanthine => IMP. IMP + Diphosphate <=> Hypoxanthine + 5-Phospho-alpha-D-ribose 1-diphosphate (R01132, EC 2.4.2.8). Catalysed by hypoxanthine phosphoribosyltransferase: hpt (ACPT9Q_07770), hpt (ACPT9Q_11460).
Xanthine => Xanthosine 5'-phosphate. Xanthosine 5'-phosphate + Diphosphate <=> Xanthine + 5-Phospho-alpha-D-ribose 1-diphosphate (R02142, EC 2.4.2.8). Catalysed by hypoxanthine phosphoribosyltransferase: hpt.
Guanine => GMP. GMP + Diphosphate <=> Guanine + 5-Phospho-alpha-D-ribose 1-diphosphate (R01229, EC 2.4.2.8). Catalysed by hypoxanthine phosphoribosyltransferase: hpt.

## Modules complete in this genome
De novo purine biosynthesis, PRPP + glutamine => IMP (M00048)
